Lysine degradation - Lentisphaera profundi
KEGG pathway lpro00310
Organism: Lentisphaera profundi (Prokaryotes > Bacteria > Lentisphaerota > Lentisphaera)
The steps and any description are KEGG's general ones. This genome's genes are matched to them by orthology.
Only part of this genome's gene assignments is listed here.
Class: Metabolism > Amino acid metabolism

[Reactions]
[Dihydrolipoyllysine-residue succinyltransferase] S-glutaryldihydrolipoyllysine => Glutaryl-CoA. Glutaryl-CoA + Enzyme N6-(dihydrolipoyl)lysine <=> CoA + [Dihydrolipoyllysine-residue succinyltransferase] S-glutaryldihydrolipoyllysine (R02571, EC 2.3.1.61). Catalysed by 2-oxoglutarate dehydrogenase E2 component (dihydrolipoamide succinyltransferase): odhB (PQO03_02405).
Enzyme N6-(dihydrolipoyl)lysine => Enzyme N6-(lipoyl)lysine. Enzyme N6-(dihydrolipoyl)lysine + NAD+ <=> Enzyme N6-(lipoyl)lysine + NADH + H+ (R07618, EC 1.8.1.4). Catalysed by dihydrolipoyl dehydrogenase: lpdA (PQO03_02400), lpdA (PQO03_09450), PQO03_21790.
L-Lysine <=> (3S)-3,6-Diaminohexanoate (R00461, EC 5.4.3.2). Catalysed by lysine 2,3-aminomutase: PQO03_20665.
